Amino acid metabolism > amino acid degradation > threonine
Lotus japonicus, MapMan bin assignment (MapMan store resource 543)

Identifier: 4.6.5
Parent bin: Amino acid metabolism > amino acid degradation
Child terms with annotated genes: Amino acid metabolism > amino acid degradation > threonine > threonine aldolase (3); Amino acid metabolism > amino acid degradation > threonine > threonine dehydratase (2)

Amino acid metabolism > amino acid degradation > threonine > threonine aldolase (3):
lotjagi5g1v0208600, lotjagi1g1v0784900, lotjagi1g1v0335400_lc

Amino acid metabolism > amino acid degradation > threonine > threonine dehydratase (2):
- lotjagi5g1v0089100
- lotjagi1g1v0714200
